GDP-L-fucose biosynthesis via de novo pathway in Sphingomonas desiccabilis

Class: Nucleotide-sugar biosynthesis. Proteins placed by automatic annotation (unreviewed entries).

Sub-pathway: GDP-L-fucose from GDP-alpha-D-mannose
Step 2 of 2: GDP-L-fucose synthase (EC 1.1.1.271). Genes: fcl (EO081_13130, A0A4Q2IUL9), fcl (EO081_03045, A0A4Q2IZG0)
  GDP-beta-L-fucose + NADP(+) = GDP-4-dehydro-alpha-D-rhamnose + NADPH + H(+) [RHEA:18885]
